AGORA2 Enorma timonensis GD5: Pyrimidine synthesis
Organism: Enorma timonensis GD5
10 reactions and 14 genes.

reaction | equation | compartment | EC | gene rule | PMID
Carbamoyl-Phosphate Synthase (Glutamine-Hydrolysing) | 2 ATP + L-glutamine + H2O + Bicarbonate → 2 ADP + Carbamoyl phosphate + L-glutamate + 2 H+ + phosphate | cytosol | 6.3.5.5 | BN423_RS10260 and BN423_RS10255 | -
aspartate carbamoyltransferase | L-aspartate + Carbamoyl phosphate → N-Carbamoyl-L-aspartate + H+ + phosphate | cytosol | 2.1.3.2 | BN423_RS02135 | -
Dihydroorotase | (S)-dihydroorotate + H2O ⇌ N-Carbamoyl-L-aspartate + H+ | cytosol | 3.5.2.3 | BN423_RS02130 | -
CTP Synthase (Glutamine) | ATP + L-glutamine + H2O + UTP → ADP + CTP + L-glutamate + 2 H+ + phosphate | cytosol | 6.3.4.2 | BN423_RS02570 | -
dihydoorotic acid dehydrogenase (quinone8) | (S)-dihydroorotate + Ubiquinone-8 → Orotate + Ubiquinol-8 | cytosol | 1.3.5.2 | BN423_RS02120 and BN423_RS02125 | -
Orotidine-5-phosphate pyrophosphate phosphoribosyltransferase | Orotate + 5-Phospho-alpha-D-ribose 1-diphosphate → Orotidine 5-phosphate + Diphosphate | cytosol | 2.4.2.10 | BN423_RS08740 | -
Orotidine-5-Phosphate Decarboxylase | H+ + Orotidine 5-phosphate → CO2 + UMP | cytosol | 4.1.1.23 | BN423_RS02115 | -
dihydroorotic acid (menaquinone-8) | (S)-dihydroorotate + Menaquinone 8 → Menaquinol 8 + Orotate | cytosol | 1.3.5.2 | BN423_RS02125 and BN423_RS02120 | -
Pyruvate Kinase | dTDP + H+ + Phosphoenolpyruvate ⇌ dTTP + Pyruvate | cytosol | 2.7.1.40 | - | -
yUMP synthetase | alpha-D-Ribose 5-phosphate + uracil ⇌ H2O + Pseudouridine 5-phosphate | cytosol | 4.2.1.70 | (BN423_RS02170 and BN423_RS07345) or (unknown gene and BN423_RS01770 and unknown genes and (BN423_RS07490 or BN423_RS01295)) | -

Genes: BN423_RS02135, BN423_RS10260, BN423_RS10255, BN423_RS02570, BN423_RS02120, BN423_RS02125, BN423_RS02130, BN423_RS02115, BN423_RS08740, BN423_RS02170, BN423_RS07345, BN423_RS01770, BN423_RS07490, BN423_RS01295